Organism: Marchantia polymorpha
Source: MapMan bin assignment (MapMan store resource 538)

Genes assigned to this bin (1):
- mapoly0042s0086

MapMan bin: DNA damage response > mismatch repair (MMR) > MSH2-x mismatch repair heterodimer components > component MSH6
Identifier: 14.7.1.3
Parent bin: DNA damage response > mismatch repair (MMR) > MSH2-x mismatch repair heterodimer components
